Thiamine metabolism - Vagococcus teuberi
KEGG pathway vte00730
Organism: Vagococcus teuberi (Prokaryotes > Bacteria > Bacilli > Vagococcus)
Derived from the reference map by orthology, which does not show that the pathway is active here.
Class: Metabolism > Metabolism of cofactors and vitamins

[Thiamine salvage pathway, HMP/HET => TMP (module M00899, complete in this genome)]
1. 5-(2-Hydroxyethyl)-4-methylthiazole => 4-Methyl-5-(2-phosphooxyethyl)thiazole. ATP + 5-(2-Hydroxyethyl)-4-methylthiazole <=> ADP + 4-Methyl-5-(2-phosphooxyethyl)thiazole (R04448, EC 2.7.1.50). Catalysed by hydroxyethylthiazole kinase: BHY08_09545.
2. New starting compound: 4-Amino-5-hydroxymethyl-2-methylpyrimidine => 4-Amino-2-methyl-5-(phosphooxymethyl)pyrimidine. ATP + 4-Amino-5-hydroxymethyl-2-methylpyrimidine <=> ADP + 4-Amino-2-methyl-5-(phosphooxymethyl)pyrimidine (R03471, EC 2.7.1.49). Catalysed by hydroxymethylpyrimidine/phosphomethylpyrimidine kinase: BHY08_09535.
3. 4-Amino-2-methyl-5-(phosphooxymethyl)pyrimidine => 4-Amino-5-hydroxymethyl-2-methylpyrimidine diphosphate. ATP + 4-Amino-2-methyl-5-(phosphooxymethyl)pyrimidine <=> ADP + 4-Amino-5-hydroxymethyl-2-methylpyrimidine diphosphate (R04509, EC 2.7.4.7). Catalysed by hydroxymethylpyrimidine/phosphomethylpyrimidine kinase: BHY08_09535.
4. 4-Amino-5-hydroxymethyl-2-methylpyrimidine diphosphate + 4-Methyl-5-(2-phosphooxyethyl)thiazole => Thiamin monophosphate. 4-Amino-5-hydroxymethyl-2-methylpyrimidine diphosphate + 4-Methyl-5-(2-phosphooxyethyl)thiazole <=> Diphosphate + Thiamin monophosphate (R03223, EC 2.5.1.3). Catalysed by thiamine-phosphate pyrophosphorylase: BHY08_09540.

[Further reactions]
* Adenylyl-[sulfur-carrier protein] => Thiocarboxy-[sulfur-carrier protein]. [Enzyme]-S-sulfanylcysteine + Adenylyl-[sulfur-carrier protein] + Reduced acceptor <=> AMP + Thiocarboxy-[sulfur-carrier protein] + [Enzyme]-cysteine + Acceptor (R07461, EC 2.8.1.4). Catalysed by tRNA uracil 4-sulfurtransferase: BHY08_07930.
* 4-Amino-5-hydroxymethyl-2-methylpyrimidine diphosphate + 2-(2-Carboxy-4-methylthiazol-5-yl)ethyl phosphate => Thiamin monophosphate. 4-Amino-5-hydroxymethyl-2-methylpyrimidine diphosphate + 2-(2-Carboxy-4-methylthiazol-5-yl)ethyl phosphate <=> Thiamin monophosphate + Diphosphate + CO2 (R10712, EC 2.5.1.3). Catalysed by thiamine-phosphate pyrophosphorylase: BHY08_09540.
* Thiamin monophosphate => Thiamine. Thiamin monophosphate + H2O <=> Thiamine + Orthophosphate (R02135, EC 3.1.3.100). Catalysed by ribosome biogenesis GTPase / thiamine phosphate phosphatase: BHY08_00770.
* Thiamine => Thiamin diphosphate. ATP + Thiamine <=> AMP + Thiamin diphosphate (R00619, EC 2.7.6.2). Catalysed by thiamine pyrophosphokinase: BHY08_00780.
* Thiamin diphosphate => Thiamin monophosphate. Thiamin diphosphate + H2O <=> Thiamin monophosphate + Orthophosphate (R00615, EC 3.6.1.-). Catalysed by ribosome biogenesis GTPase / thiamine phosphate phosphatase: BHY08_00770.
* Thiamin diphosphate => Thiamin triphosphate. Thiamin diphosphate + ADP <=> Thiamin triphosphate + AMP (R11319, EC 2.7.4.3). Catalysed by adenylate kinase: BHY08_10135.
* Thiamine => 4-Amino-5-hydroxymethyl-2-methylpyrimidine + 5-(2-Hydroxyethyl)-4-methylthiazole. Thiamine + H2O <=> 4-Amino-5-hydroxymethyl-2-methylpyrimidine + 5-(2-Hydroxyethyl)-4-methylthiazole + H+ (R02133, EC 3.5.99.2). Catalysed by thiaminase (transcriptional activator TenA): BHY08_09555.
* 4-Amino-5-aminomethyl-2-methylpyrimidine => 4-Amino-5-hydroxymethyl-2-methylpyrimidine. 4-Amino-5-aminomethyl-2-methylpyrimidine + H2O <=> 4-Amino-5-hydroxymethyl-2-methylpyrimidine + Ammonia (R09993, EC 3.5.99.2). Catalysed by thiaminase (transcriptional activator TenA): BHY08_09555.
* [Enzyme]-cysteine + L-Cysteine => [Enzyme]-S-sulfanylcysteine. [Enzyme]-cysteine + L-Cysteine <=> [Enzyme]-S-sulfanylcysteine + L-Alanine (R07460, EC 2.8.1.7). Catalysed by cysteine desulfurase: BHY08_04390, BHY08_07935.

[Modules complete in this genome]
* Thiamine salvage pathway, HMP/HET => TMP (M00899)
